Phytohormone action > abscisic acid > biosynthesis > neoxanthin cleavage protein
Chenopodium quinoa, MapMan bin assignment (PLAZA 5.0)

Identifier: 11.1.1.4
Parent bin: Phytohormone action > abscisic acid > biosynthesis

Genes assigned to this bin (6):
AUR62037951, AUR62002735, LOC110701845, LOC110686562, AUR62030185, AUR62015113
